Organism: Candidatus Competibacter denitrificans Run_A_D11. Proteins placed by automatic annotation (unreviewed entries).

Sub-pathway: malonyl-CoA from acetyl-CoA
Step 1 of 1: biotin carboxylase (EC 6.3.4.14). Genes: accC (BN873_270022, W6M3G3)
  N(6)-biotinyl-L-lysyl-[protein] + hydrogencarbonate + ATP = N(6)-carboxybiotinyl-L-lysyl-[protein] + ADP + phosphate + H(+) [RHEA:13501]
Step 1 of 1: acetyl-CoA carboxytransferase (EC 2.1.3.15). Genes: accD (BN873_210112, W6M2X1), accA (BN873_460021, W6M6B4)
  N(6)-carboxybiotinyl-L-lysyl-[protein] + acetyl-CoA = N(6)-biotinyl-L-lysyl-[protein] + malonyl-CoA [RHEA:54728]

Pathway: malonyl-CoA biosynthesis (lipid metabolism) in Candidatus Competibacter denitrificans Run_A_D11.
